Organism: Chimaeribacter arupi. Proteins placed by automatic annotation (unreviewed entries).

Member: tRNA (guanine(46)-N(7))-methyltransferase (EC 2.1.1.33). Genes: trmB (CYR34_16905, A0A2N5EJM6)
  guanosine(46) in tRNA + S-adenosyl-L-methionine = N(7)-methylguanosine(46) in tRNA + S-adenosyl-L-homocysteine [RHEA:42708]

Pathway: N(7)-methylguanine-tRNA biosynthesis (trna modification) in Chimaeribacter arupi.
